Glycerophospholipid metabolism - Pyrobaculum ferrireducens
KEGG pathway pyr00564
Organism: Pyrobaculum ferrireducens (Prokaryotes > Archaea > Thermoproteota > Pyrobaculum)
Projected from a reference pathway through KEGG orthologs, so not all of it need apply to this organism.
Class: Metabolism > Lipid metabolism

Reactions:
- sn-Glycero-3-phosphocholine => sn-Glycerol 3-phosphate + Choline. sn-Glycero-3-phosphocholine + H2O <=> Choline + sn-Glycerol 3-phosphate (R01030, EC 3.1.4.46). Catalysed by glycerophosphoryl diester phosphodiesterase: P186_2467.
- Glycerone phosphate => sn-Glycerol 1-phosphate. sn-Glycerol 1-phosphate + NAD+ <=> Glycerone phosphate + NADH + H+ (R05679, EC 1.1.1.261). Catalysed by glycerol-1-phosphate dehydrogenase [NAD(P)+]: P186_0043.
- sn-Glycerol 1-phosphate => 3-(O-Geranylgeranyl)-sn-glycerol 1-phosphate. Geranylgeranyl diphosphate + sn-Glycerol 1-phosphate <=> Diphosphate + 3-(O-Geranylgeranyl)-sn-glycerol 1-phosphate (R04158, EC 2.5.1.41). Catalysed by phosphoglycerol geranylgeranyltransferase: P186_1474.
- 3-(O-Geranylgeranyl)-sn-glycerol 1-phosphate => 2,3-Bis-(O-geranylgeranyl)-sn-glycerol 1-phosphate. Geranylgeranyl diphosphate + 3-(O-Geranylgeranyl)-sn-glycerol 1-phosphate <=> Diphosphate + 2,3-Bis-(O-geranylgeranyl)-sn-glycerol 1-phosphate (R04520, EC 2.5.1.42). Catalysed by geranylgeranylglycerol-phosphate geranylgeranyltransferase: P186_0096.
- 2,3-Bis-(O-geranylgeranyl)-sn-glycerol 1-phosphate => CDP-2,3-bis-(O-geranylgeranyl)-sn-glycerol. CTP + 2,3-Bis-(O-geranylgeranyl)-sn-glycerol 1-phosphate <=> Diphosphate + CDP-2,3-bis-(O-geranylgeranyl)-sn-glycerol (R08966, EC 2.7.7.67). Catalysed by CDP-2,3-bis-(O-geranylgeranyl)-sn-glycerol synthase: P186_2173.
- 2,3-Bis-(O-geranylgeranyl)-sn-glycerol 1-phosphate => 2,3-Bis-(O-phytanyl)-sn-glycerol 1-phosphate. 2,3-Bis-(O-phytanyl)-sn-glycerol 1-phosphate + 8 NAD+ <=> 2,3-Bis-(O-geranylgeranyl)-sn-glycerol 1-phosphate + 8 NADH + 8 H+ (R10325, EC 1.3.1.101). Catalysed by digeranylgeranylglycerophospholipid reductase: P186_0404.
- 2,3-Bis-(O-geranylgeranyl)-sn-glycerol 1-phosphate => 2,3-Bis-(O-phytanyl)-sn-glycerol 1-phosphate. 2,3-Bis-(O-phytanyl)-sn-glycerol 1-phosphate + 8 NADP+ <=> 2,3-Bis-(O-geranylgeranyl)-sn-glycerol 1-phosphate + 8 NADPH + 8 H+ (R10326, EC 1.3.1.101). Catalysed by digeranylgeranylglycerophospholipid reductase: P186_0404.
- 2,3-Bis-(O-geranylgeranyl)-sn-glycerol 1-phosphate => 2,3-Bis-(O-phytanyl)-sn-glycerol 1-phosphate. 2,3-Bis-(O-phytanyl)-sn-glycerol 1-phosphate + Acceptor <=> 2,3-Bis-(O-geranylgeranyl)-sn-glycerol 1-phosphate + Reduced acceptor (R10331, EC 1.3.7.11). Catalysed by digeranylgeranylglycerophospholipid reductase: P186_0404.
- Glycerone phosphate => sn-Glycerol 1-phosphate. sn-Glycerol 1-phosphate + NADP+ <=> Glycerone phosphate + NADPH + H+ (R05680, EC 1.1.1.261). Catalysed by glycerol-1-phosphate dehydrogenase [NAD(P)+]: P186_0043.
- sn-Glycero-3-phosphoethanolamine => Ethanolamine + sn-Glycerol 3-phosphate. sn-Glycero-3-phosphoethanolamine + H2O <=> Ethanolamine + sn-Glycerol 3-phosphate (R01470, EC 3.1.4.46). Catalysed by glycerophosphoryl diester phosphodiesterase: P186_2467.
